Peptidoglycan recycling in Pandoraea horticolens

Class: Cell wall biogenesis. Proteins placed by automatic annotation (unreviewed entries).

Member: anhydro-N-acetylmuramic acid kinase (EC 2.7.1.170). Genes: anmK (PHO31112_02056, A0A5E4UHK0)
  1,6-anhydro-N-acetyl-beta-muramate + ATP + H2O = N-acetyl-D-muramate 6-phosphate + ADP + H(+) [RHEA:24952]
Member: UDP-N-acetylmuramate L-alanyl-gamma-D-glutamyl-meso-2,6-diaminoheptanedioate ligase (EC 6.3.2.45). Genes: mpl (PHO31112_01775, A0A5E4U204)
  UDP-N-acetyl-alpha-D-muramate + L-alanyl-gamma-D-glutamyl-meso-2,6-diaminopimelate + ATP = UDP-N-acetyl-alpha-D-muramoyl-L-alanyl-gamma-D-glutamyl-meso-2,6-diaminopimelate + ADP + phosphate + H(+) [RHEA:29563]
Other members. Genes: nagZ (PHO31112_02022, A0A5E4UFJ2)
